MapMan bin: Protein translocation > nucleus > nucleocytoplasmic transport > nuclear pore complex (NPC) > inner ring > scaffold nucleoporin (NUP155)
Species: Actinidia chinensis
Database: MapMan bin assignment (PLAZA 5.0)
Identifier: 23.5.1.1.2.3
Parent bin: Protein translocation > nucleus > nucleocytoplasmic transport > nuclear pore complex (NPC) > inner ring

Genes assigned to this bin (2):
- Actinidia12394
- Actinidia36627
